Mycobacterium saskatchewanense JCM 13016
========================================

Carbohydrate-active enzymes of this genome, by CAZy family (locus or protein name [GenBank protein]).
Taxonomy ID: 220927
Lineage: cellular organisms; Bacteria; Bacillati; Actinomycetota; Actinomycetes; Mycobacteriales; Mycobacteriaceae; Mycobacterium; Mycobacterium simiae complex
Glycoside Hydrolases (GH) in 37 proteins; GlycosylTransferases (GT) in 53 proteins; Carbohydrate Esterases (CE) in 19 proteins; Carbohydrate-Binding Modules (CBM) in 5 proteins

GH3
  MSAS_38280 (LpqI) (fragment) [BBX64654.1]
GH5
  MSAS_31780 [BBX64004.1]
  MSAS_11890 [BBX62015.1]
GH6
  MSAS_14300 (Cela1) [BBX62256.1]
GH13
  MSAS_16840 (AglA) [BBX62510.1]
  MSAS_07480 [BBX61574.1]
  MSAS_36360 (TreS) [BBX64462.1]
  MSAS_19310 (GlgE) [BBX62757.1]
  MSAS_03540 (TreY) [BBX61180.1]
GH15
  MSAS_16020 [BBX62428.1]
  MSAS_52070 [BBX66033.1]
GH16
  MSAS_39150 [BBX64741.1]
  MSAS_08380 [BBX61664.1]
GH38
  MSAS_44230 [BBX65249.1]
GH57
  MSAS_53000 [BBX66126.1]
GH65
  MSAS_49920 [BBX65818.1]
  MSAS_46570 [BBX65483.1]
GH76
  MSAS_40500 [BBX64876.1]
GH77
  MSAS_06540 (Malq_1) [BBX61480.1]
  MSAS_34940 (Malq_2) [BBX64320.1]
GH92
  MSAS_43900 [BBX65216.1]
GH130
  MSAS_46400 [BBX65466.1]
GH178
  MSAS_08420 [BBX61668.1]
GH183
  MSAS_25000 [BBX63326.1]
  MSAS_31150 [BBX63941.1]
GHnc
  MSAS_20610 [BBX62887.1]
  MSAS_07720 (RpfC) [BBX61598.1]
  MSAS_23250 (LpqU) [BBX63151.1]
  MSAS_16630 [BBX62489.1]
  MSAS_18080 [BBX62634.1]
  MSAS_09240 [BBX61750.1]
  MSAS_08460 [BBX61672.1]
GT1
  MSAS_24950 [BBX63321.1]
  MSAS_55370 (fragment) [BBX66363.1]
  MSAS_55580 [BBX66384.1]
  MSAS_56710 [BBX66497.1]
  MSAS_52770 [BBX66103.1]
  MSAS_03070 [BBX61133.1]
GT2
  MSAS_32540 [BBX64080.1]
  MSAS_02960 [BBX61122.1]
  MSAS_29950 [BBX63821.1]
  MSAS_02920 (fragment) [BBX61118.1]
  MSAS_50170 (fragment) [BBX65843.1]
  MSAS_03010 (Wbbl2) (fragment) [BBX61127.1]
  MSAS_32230 (Glft1) [BBX64049.1]
  MSAS_48280 (WbbL) [BBX65654.1]
  MSAS_44600 (MftF) [BBX65286.1]
  MSAS_10060 (fragment) [BBX61832.1]
  MSAS_42670 [BBX65093.1]
GT4
  MSAS_50330 [BBX65859.1]
  MSAS_53120 [BBX66138.1]
  MSAS_11340 [BBX61960.1]
  MSAS_20730 (GlgA) [BBX62899.1]
  MSAS_38030 [BBX64629.1]
  MSAS_08440 [BBX61670.1]
  MSAS_42860 (PimB) [BBX65112.1]
  MSAS_46420 (fragment) [BBX65468.1]
  MSAS_42090 (MshA) [BBX65035.1]
  MSAS_52990 [BBX66125.1]
  MSAS_00570 (PimA) [BBX60883.1]
  MSAS_29770 [BBX63803.1]
  MSAS_13270 [BBX62153.1]
GT20
  MSAS_28320 (OtsA) [BBX63658.1]
GT28
  MSAS_11040 (MurG) [BBX61930.1]
GT35
  MSAS_51940 [BBX66020.1]
  MSAS_19290 (GlgP) [BBX62755.1]
GT39
  MSAS_23530 (PmT) [BBX63179.1]
GT51
  MSAS_30390 (Pona2) [BBX63865.1]
  MSAS_34200 (Pona1) [BBX64246.1]
GT53
  MSAS_32340 (EmbC) [BBX64060.1]
  MSAS_32350 (EmbA) [BBX64061.1]
  MSAS_32360 (EmbB) [BBX64062.1]
GT81
  MSAS_20770 (GpgS) [BBX62903.1]
GT83
  MSAS_39160 [BBX64742.1]
  MSAS_04230 [BBX61249.1]
GT85
  MSAS_32330 (AftA) [BBX64059.1]
GT87
  MSAS_11270 [BBX61953.1]
  MSAS_21260 (PimE) (fragment) [BBX62952.1]
GT89
  MSAS_32510 (AftB) [BBX64077.1]
GT119
  MSAS_11050 (FtsW) [BBX61931.1]
  MSAS_33800 (RodA) [BBX64206.1]
GTnc
  MSAS_50260 [BBX65852.1]
  MSAS_56580 [BBX66484.1]
  MSAS_33370 [BBX64163.1]
  MSAS_33360 [BBX64162.1]
CE1
  MSAS_43170 (Mpt51_2) (fragment) [BBX65143.1]
  MSAS_32490 (Mpt51_1) [BBX64075.1]
  MSAS_17340 [BBX62560.1]
  MSAS_07750 (FbpB) [BBX61601.1]
  MSAS_32500 (FbpA) [BBX64076.1]
  MSAS_36390 (FbpC) [BBX64465.1]
CE4
  MSAS_22320 [BBX63058.1]
CE5
  MSAS_12500 (fragment) [BBX62076.1]
  MSAS_47340 [BBX65560.1]
  MSAS_45880 [BBX65414.1]
  MSAS_08720 [BBX61698.1]
  MSAS_05520 (Cut1_1) [BBX61378.1]
  MSAS_45870 (Cut4) [BBX65413.1]
  MSAS_35980 [BBX64424.1]
  MSAS_06160 (Cut1_2) [BBX61442.1]
  MSAS_31430 (Cut5) [BBX63969.1]
CE9
  MSAS_47100 (NagA) [BBX65536.1]
CE14
  MSAS_21190 (MshB) [BBX62945.1]
  MSAS_22440 (McA) [BBX63070.1]
CBM2+GH18
  MSAS_12580 [BBX62084.1]
CBM48+GH13
  MSAS_03530 (TreZ) [BBX61179.1]
  MSAS_19320 (GlgB) [BBX62758.1]
  MSAS_03550 (Glgx_1) [BBX61181.1]
  MSAS_50070 (Glgx_2) [BBX65833.1]